# Cell cycle organisation > mitosis and meiosis > chromosome segregation > kinetochore proteins

Organism: Lactuca sativa
Source: MapMan bin assignment (PLAZA 5.0)

Cell cycle organisation > mitosis and meiosis > chromosome segregation > kinetochore proteins > kinetochore assembly protein (CENP-C) (2):
Lsat_1_v5_gn_1_34820, Lsat_1_v5_gn_9_45780

Cell cycle organisation > mitosis and meiosis > chromosome segregation > kinetochore proteins > NDC80 outer kinetochore complex (9):
Lsat_1_v5_gn_3_132221, Lsat_1_v5_gn_4_72880, Lsat_1_v5_gn_4_97940, Lsat_1_v5_gn_5_105520, Lsat_1_v5_gn_5_15901, Lsat_1_v5_gn_6_104820, Lsat_1_v5_gn_8_80961, Lsat_1_v5_gn_9_116440, Lsat_1_v5_gn_9_118160

Cell cycle organisation > mitosis and meiosis > chromosome segregation > kinetochore proteins > center kinetochore protein (Mis12) (2):
Lsat_1_v5_gn_4_112761, Lsat_1_v5_gn_4_112801

Identifier: 13.3.2.3
Parent bin: Cell cycle organisation > mitosis and meiosis > chromosome segregation
Child terms with annotated genes: Cell cycle organisation > mitosis and meiosis > chromosome segregation > kinetochore proteins > kinetochore assembly protein (CENP-C) (2); Cell cycle organisation > mitosis and meiosis > chromosome segregation > kinetochore proteins > NDC80 outer kinetochore complex (9); Cell cycle organisation > mitosis and meiosis > chromosome segregation > kinetochore proteins > center kinetochore protein (Mis12) (2)
